Prostaglandin biosynthesis in Oryza meyeriana var. granulata

Class: Lipid metabolism. Proteins placed by automatic annotation (unreviewed entries).

Member: prostaglandin-E synthase (EC 5.3.99.3). Genes: E2562_035960 (A0A6G1F1W1)
  prostaglandin H2 = prostaglandin E2 [RHEA:12893]
  prostaglandin H2 = (12S)-hydroxy-(5Z,8E,10E)-heptadecatrienoate + malonaldehyde [RHEA:48644]
